# Terpenoid backbone biosynthesis - Bulleidia sp. zg-1006
KEGG pathway bull00900
Organism: Bulleidia sp. zg-1006 (Prokaryotes > Bacteria > other Bacillota > Bulleidia)
The steps and any description are KEGG's general ones. This genome's genes are matched to them by orthology.
Class: Metabolism > Metabolism of terpenoids and polyketides

C5 isoprenoid biosynthesis, non-mevalonate pathway (module M00096, partly present):
Step 1: D-Glyceraldehyde 3-phosphate + Pyruvate <=> 1-Deoxy-D-xylulose 5-phosphate. Pyruvate + D-Glyceraldehyde 3-phosphate <=> 1-Deoxy-D-xylulose 5-phosphate + CO2 (R05636, EC 2.2.1.7). Catalysed by 1-deoxy-D-xylulose-5-phosphate synthase: JOS54_03515.
Step 2: 1-Deoxy-D-xylulose 5-phosphate => 2-C-Methyl-D-erythritol 4-phosphate. 2-C-Methyl-D-erythritol 4-phosphate + NADP+ <=> 1-Deoxy-D-xylulose 5-phosphate + NADPH + H+ (R05688, EC 1.1.1.267). Catalysed by 1-deoxy-D-xylulose-5-phosphate reductoisomerase: JOS54_02260.
Step 3: 2-C-Methyl-D-erythritol 4-phosphate => 4-(Cytidine 5'-diphospho)-2-C-methyl-D-erythritol. 2-C-Methyl-D-erythritol 4-phosphate + CTP <=> 4-(Cytidine 5'-diphospho)-2-C-methyl-D-erythritol + Diphosphate (R05633, EC 2.7.7.60). Catalysed by 2-C-methyl-D-erythritol 4-phosphate cytidylyltransferase: ispD (JOS54_06850).
Step 4: 4-(Cytidine 5'-diphospho)-2-C-methyl-D-erythritol => 2-Phospho-4-(cytidine 5'-diphospho)-2-C-methyl-D-erythritol. 4-(Cytidine 5'-diphospho)-2-C-methyl-D-erythritol + ATP <=> 2-Phospho-4-(cytidine 5'-diphospho)-2-C-methyl-D-erythritol + ADP (R05634, EC 2.7.1.148). Catalysed by 4-diphosphocytidyl-2-C-methyl-D-erythritol kinase: JOS54_00180.
Step 5: 2-Phospho-4-(cytidine 5'-diphospho)-2-C-methyl-D-erythritol => 2-C-Methyl-D-erythritol 2,4-cyclodiphosphate. 2-Phospho-4-(cytidine 5'-diphospho)-2-C-methyl-D-erythritol <=> 2-C-Methyl-D-erythritol 2,4-cyclodiphosphate + CMP (R05637, EC 4.6.1.12). Catalysed by 2-C-methyl-D-erythritol 2,4-cyclodiphosphate synthase: JOS54_01345.
Step 6: 2-C-Methyl-D-erythritol 2,4-cyclodiphosphate => 1-Hydroxy-2-methyl-2-butenyl 4-diphosphate. 2-C-Methyl-D-erythritol 2,4-cyclodiphosphate + 2 Reduced ferredoxin <=> 1-Hydroxy-2-methyl-2-butenyl 4-diphosphate + H2O + 2 Oxidized ferredoxin (R08689, EC 1.17.7.1). Catalysed by (E)-4-hydroxy-3-methylbut-2-enyl-diphosphate synthase: ispG (JOS54_03925). Alternatively: 1-Hydroxy-2-methyl-2-butenyl 4-diphosphate + H2O + Oxidized flavodoxin <=> 2-C-Methyl-D-erythritol 2,4-cyclodiphosphate + Reduced flavodoxin (R10859, EC 1.17.7.3). Catalysed by (E)-4-hydroxy-3-methylbut-2-enyl-diphosphate synthase: ispG.
Step 7: 1-Hydroxy-2-methyl-2-butenyl 4-diphosphate => Isopentenyl diphosphate. 1-Hydroxy-2-methyl-2-butenyl 4-diphosphate + 2 Reduced ferredoxin + 2 H+ <=> Isopentenyl diphosphate + 2 Oxidized ferredoxin + H2O (R05884, EC 1.17.7.4). Catalysed by 4-hydroxy-3-methylbut-2-en-1-yl diphosphate reductase: ispH (JOS54_03935).
Step 8: Isopentenyl diphosphate <=> Dimethylallyl diphosphate. Reaction R01123. No gene is listed for this step.

C10-C20 isoprenoid biosynthesis, bacteria (module M00364, partly present):
Step 1: Dimethylallyl diphosphate + Isopentenyl diphosphate => Geranyl diphosphate. Dimethylallyl diphosphate + Isopentenyl diphosphate <=> Diphosphate + Geranyl diphosphate (R01658, EC 2.5.1.1). Catalysed by geranylgeranyl diphosphate synthase, type II: JOS54_03520.
Step 2: Geranyl diphosphate + Isopentenyl diphosphate => trans,trans-Farnesyl diphosphate. Geranyl diphosphate + Isopentenyl diphosphate <=> Diphosphate + trans,trans-Farnesyl diphosphate (R02003, EC 2.5.1.10). Catalysed by geranylgeranyl diphosphate synthase, type II: JOS54_03520.
Step 3: trans,trans-Farnesyl diphosphate + Isopentenyl diphosphate => Geranylgeranyl diphosphate. trans,trans-Farnesyl diphosphate + Isopentenyl diphosphate <=> Diphosphate + Geranylgeranyl diphosphate (R02061, EC 2.5.1.29). Catalysed by geranylgeranyl diphosphate synthase, type II: JOS54_03520.

Further reactions:
* 1-Hydroxy-2-methyl-2-butenyl 4-diphosphate => Dimethylallyl diphosphate. Dimethylallyl diphosphate + 2 Oxidized ferredoxin + H2O <=> 1-Hydroxy-2-methyl-2-butenyl 4-diphosphate + 2 Reduced ferredoxin + 2 H+ (R08210, EC 1.17.7.4). Catalysed by 4-hydroxy-3-methylbut-2-en-1-yl diphosphate reductase: ispH.
* trans,trans-Farnesyl diphosphate => di-trans,poly-cis-Undecaprenyl diphosphate. trans,trans-Farnesyl diphosphate + 8 Isopentenyl diphosphate <=> di-trans,poly-cis-Undecaprenyl diphosphate + 8 Diphosphate (R06447, EC 2.5.1.31). Catalysed by undecaprenyl diphosphate synthase: uppS (JOS54_02250).
